phaeogem Schizocladia ischiensis: heme b biosynthesis IV (Gram-positive bacteria)
Organism: Schizocladia ischiensis
3 reactions and 10 genes.

1. Uroporphyrinogen-III carboxy-lyase
   uroporphyrinogen-III + 4 H+ => coproporphyrinogen III + 4 CO2  (cytosol)
   Genes: (S_ischiensis_contig54_15216_1) or (S_ischiensis_contig85_20169_1) or (S_ischiensis_contig54_15222_1) or (S_ischiensis_contig7_18147_1)

2. RXN-17517
   coproporphyrinogen III + 3 dioxygen => coproporphyrin III + 3 hydrogen peroxide  (cytosol)
   Genes: (S_ischiensis_contig13_2971_1) or (S_ischiensis_contig89_20356_1)

3. RXN-17518
   coproporphyrin III + Fe2+ => Fe-coproporphyrin III + 2 H+  (cytosol)
   Genes: (S_ischiensis_contig2_5444_1 and S_ischiensis_contig2_5445_1) or (S_ischiensis_contig91_20893_1 and S_ischiensis_contig2_5444_1 and S_ischiensis_contig2_5445_1) or (S_ischiensis_contig15_3570_1) or (S_ischiensis_contig2_5444_1) or (S_ischiensis_contig2_5445_1) or (S_ischiensis_contig91_20893_1)